One subsystem of EMBL GEMs Alloscardovia criceti DSM 17774, a genome-scale metabolic model of Alloscardovia criceti DSM 17774: 29 reactions and 12 genes.
The model file names no subsystems; reactions are grouped by the subsystem or pathway that their identifiers have in BiGG, VMH, KEGG or MetaCyc, so a group may be only a fragment of its pathway.

reaction | equation | compartment | EC | gene rule | PMID
4 aminobutyrate reversible transport in via proton symport | 4-Aminobutanoate [extracellular space] + H+ [extracellular space] ⇌ 4-Aminobutanoate [cytosol] + H+ [cytosol] | several | - | - | -
Acetaldehyde reversible transport | Acetaldehyde [extracellular space] ⇌ Acetaldehyde [cytosol] | several | - | none (spontaneous) | -
N-acetyl-D-mannosamine transport via PTS | Phosphoenolpyruvate [cytosol] + N-Acetyl-D-mannosamine [extracellular space] → N-Acetyl-D-mannosamine 6-phosphate [cytosol] + Pyruvate [cytosol] | several | - | - | -
L arganine reversible transport via proton symport | L-Arginine [extracellular space] + H+ [extracellular space] → L-Arginine [cytosol] + H+ [cytosol] | several | - | WP_026181893.1 | -
Benzoate transport (diffusion) | Benzoate [extracellular space] ⇌ Benzoate [cytosol] | several | - | none (spontaneous) | -
Citrate transport via succinate antiport | Succinate [cytosol] + Citrate [extracellular space] → Citrate [cytosol] + Succinate [extracellular space] | several | - | - | -
CO2 transporter via diffusion | CO2 [extracellular space] ⇌ CO2 [cytosol] | several | - | none (spontaneous) | -
Deoxyadenosine transport in via proton symport | Deoxyadenosine [extracellular space] + H+ [extracellular space] → Deoxyadenosine [cytosol] + H+ [cytosol] | several | - | WP_018142550.1 | -
D-glucose transport in via proton symport | D-Glucose [extracellular space] + H+ [extracellular space] → D-Glucose [cytosol] + H+ [cytosol] | several | - | WP_018142783.1 | -
Glyceraldehyde facilitated diffusion | D-Glyceraldehyde [extracellular space] ⇌ D-Glyceraldehyde [cytosol] | several | - | - | -
Glycerol transport via channel | Glycerol [cytosol] ⇌ Glycerol [extracellular space] | several | - | WP_018143372.1 | -
Glycine reversible transport via proton symport | Glycine [extracellular space] + H+ [extracellular space] ⇌ Glycine [cytosol] + H+ [cytosol] | several | - | WP_018142979.1 | -
Guanosine transport in via proton symport | Guanosine [extracellular space] + H+ [extracellular space] → Guanosine [cytosol] + H+ [cytosol] | several | - | WP_018142550.1 | -
Guanine reversible transport via proton symport | Guanine [extracellular space] + H+ [extracellular space] → Guanine [cytosol] + H+ [cytosol] | several | - | WP_018143348.1 | -
H2O transport via diffusion | H2O [extracellular space] ⇌ H2O [cytosol] | several | - | WP_018143669.1 (can also be spontaneous) | -
H2St | Hydrogen sulfide [extracellular space] ⇌ Hydrogen sulfide [cytosol] | several | - | none (spontaneous) | -
Hypoxanthine reversible transport via proton symport | H+ [extracellular space] + Hypoxanthine [extracellular space] → H+ [cytosol] + Hypoxanthine [cytosol] | several | - | WP_018143348.1 | -
Potassium reversible transport  via proton symport | H+ [extracellular space] + Potassium [extracellular space] → H+ [cytosol] + Potassium [cytosol] | several | - | WP_018142951.1 | -
Lactose transport via proton symport | H+ [extracellular space] + Lactose [extracellular space] ⇌ H+ [cytosol] + Lactose [cytosol] | several | - | - | -
L lysine reversible transport via proton symport | H+ [extracellular space] + L-Lysine [extracellular space] → H+ [cytosol] + L-Lysine [cytosol] | several | - | WP_026181799.1 | -
Sodium proton antiporter  HNA is 11 | Sodium [cytosol] + H+ [extracellular space] → H+ [cytosol] + Sodium [extracellular space] | several | - | WP_018143713.1 or WP_018143779.1 | -
Sodium proton antiporter (H:NA is 1.5) | 2 Sodium [cytosol] + 3 H+ [extracellular space] → 3 H+ [cytosol] + 2 Sodium [extracellular space] | several | - | WP_018143713.1 | -
Ammonia reversible transport | Ammonium [extracellular space] ⇌ Ammonium [cytosol] | several | - | WP_018142915.1 (can also be spontaneous) | -
NMN permease | NMN [extracellular space] → NMN [cytosol] | several | - | - | -
NMN transport via NMN glycohydrolase | H2O [cytosol] + NMN [extracellular space] → H+ [cytosol] + Nicotinamide [cytosol] + Alpha-D-Ribose 5-phosphate [cytosol] | several | 3.2.2.14 | - | -
O2 transport  diffusion | O2 [extracellular space] ⇌ O2 [cytosol] | several | - | none (spontaneous) | -
Thiamine transport in via proton symport | H+ [extracellular space] + Thiamin [extracellular space] → H+ [cytosol] + Thiamin [cytosol] | several | - | - | -
Uridine transport in via sodium symport | Sodium [extracellular space] + Uridine [extracellular space] → Sodium [cytosol] + Uridine [cytosol] | several | - | - | -
Xanthosine transport in via proton symport | H+ [extracellular space] + Xanthosine [extracellular space] ⇌ H+ [cytosol] + Xanthosine [cytosol] | several | - | WP_018142550.1 | -

Subsystem: Transport, extracellular